Organism: Bifidobacterium scardovii. Proteins placed by automatic annotation (unreviewed entries).

Member: glucose-1-phosphate adenylyltransferase (EC 2.7.7.27). Genes: glgC (BSCA_1411, A0A087DFT4)
  alpha-D-glucose 1-phosphate + ATP + H(+) = ADP-alpha-D-glucose + diphosphate [RHEA:12120]
Other members. Genes: glgB (BSCA_0920, A0A087DHV3)

Pathway: glycogen biosynthesis (glycan biosynthesis) in Bifidobacterium scardovii.
